Transport in Maritalea myrionectae DSM 19524
Subsystem of EMBL GEMs Maritalea myrionectae DSM 19524, a genome-scale metabolic model of Maritalea myrionectae DSM 19524. It holds 56 reactions and 68 genes.
The model file names no subsystems; reactions are grouped by the subsystem or pathway that their identifiers have in BiGG, VMH, KEGG or MetaCyc, so a group may be only a fragment of its pathway.

1. 2 Phosphoglycolate transport inout via proton symport
   H+ [extracellular space] + 2-Phosphoglycolate [extracellular space] <-> 2-Phosphoglycolate [cytosol] + H+ [cytosol]

2. 3  AMP transport inout via proton symport
   3'-AMP [extracellular space] + H+ [extracellular space] <-> H+ [cytosol] + 3'-AMP [cytosol]

3. 3  CMP transport in via proton symport
   3'-cmp [extracellular space] + H+ [extracellular space] <-> H+ [cytosol] + 3'-cmp [cytosol]

4. Guanosine 3  phsophate transport inout via proton symport
   3'-GMP [extracellular space] + H+ [extracellular space] <-> H+ [cytosol] + 3'-GMP [cytosol]

5. 3  UMP transport in via proton symport
   3'-UMP [extracellular space] + H+ [extracellular space] <-> H+ [cytosol] + 3'-UMP [cytosol]

6. 4-hydroxy-L-threonine transport
   4-Hydroxy-L-threonine [extracellular space] <-> 4-Hydroxy-L-threonine [periplasm]
   Genes: WP_084634258.1

7. 5 Methylthio D ribose transport inout via proton symport
   5-Methylthio-D-ribose [extracellular space] + H+ [extracellular space] <-> 5-Methylthio-D-ribose [cytosol] + H+ [cytosol]

8. 4 aminobenzoate extracellular to cytosol
   4-Aminobenzoate [extracellular space] <-> 4-Aminobenzoate [cytosol]

9. Acetoin transport via ABC system
   ATP [cytosol] + H2O [cytosol] + R Acetoin [extracellular space] -> ADP [cytosol] + H+ [cytosol] + Phosphate [cytosol] + R Acetoin [cytosol]

10. Cadminum transport out via antiport
   Cadmium [cytosol] + H+ [extracellular space] + Potassium [extracellular space] -> H+ [cytosol] + Potassium [cytosol] + Cadmium [extracellular space]
   Genes: WP_027834908.1

11. Cellobiose transport via ATP transporter
   ATP [cytosol] + H2O [cytosol] + Cellobiose [extracellular space] -> ADP [cytosol] + H+ [cytosol] + Phosphate [cytosol] + Cellobiose [cytosol]
   Genes: WP_027834776.1 and WP_027834777.1 and WP_027834778.1 and WP_027834779.1 and WP_027834780.1

12. Choline sulfate transport in via ABC system
   ATP [cytosol] + H2O [cytosol] + Choline sulfate [extracellular space] -> ADP [cytosol] + H+ [cytosol] + Phosphate [cytosol] + Choline sulfate [cytosol]

13. Citrate transport in via Ni complex
   Citrate [extracellular space] + H+ [extracellular space] + Nickel [extracellular space] -> Citrate [cytosol] + H+ [cytosol] + Nickel [cytosol]

14. Cobalt (Co+2) transport via diffusion (extracellular to cytoplasm)
   Co2+ [cytosol] <-> Co2+ [extracellular space]
   Genes: WP_027834531.1

15. Copper export via ATPase, EC 3.6.3.4
   ATP [cytosol] + Cu2+ [cytosol] + H2O [cytosol] -> ADP [cytosol] + H+ [cytosol] + Phosphate [cytosol] + Cu2+ [extracellular space]
   Genes: WP_027834813.1

16. Diacetyl transport out via proton antiport
   H+ [extracellular space] + Diacetyl [cytosol] -> H+ [cytosol] + Diacetyl [extracellular space]

17. Dextrin transport in via proton symport
   H+ [extracellular space] + Dextrin [extracellular space] -> H+ [cytosol] + Dextrin [cytosol]

18. Dipeptide transport via ABC system  cgly
   ATP [cytosol] + H2O [cytosol] + Cys-Gly [extracellular space] -> ADP [cytosol] + Cys-Gly [cytosol] + H+ [cytosol] + Phosphate [cytosol]
   Genes: WP_027833719.1 and WP_027833721.1 and WP_027833723.1 and WP_036220859.1

19. 1-deoxy-d-xyluose transport
   1-deoxy-D-xylulose [extracellular space] <-> 1-deoxy-D-xylulose [periplasm]
   Genes: WP_084634258.1

20. Iron (II) transport via ABC system
   ATP [cytosol] + H2O [cytosol] + Fe2+ [extracellular space] -> ADP [cytosol] + Fe2+ [cytosol] + H+ [cytosol] + Phosphate [cytosol]
   Genes: WP_027833911.1

21. Folate transport via proton simport
   H+ [extracellular space] + Folate [extracellular space] <-> H+ [cytosol] + Folate [cytosol]

22. D-fructose transport via PEP:Pyr PTS
   Phosphoenolpyruvate [cytosol] + D-Fructose [extracellular space] -> D-Fructose 1-phosphate [cytosol] + Pyruvate [cytosol]
   Genes: WP_027835548.1

23. D-galactonate transport via proton symport, reversible
   D-Galactonate [extracellular space] + H+ [extracellular space] <-> D-Galactonate [cytosol] + H+ [cytosol]

24. D-glucose transport via ABC system, EC 3.6.3.17
   ATP [cytosol] + H2O [cytosol] + D-Glucose [extracellular space] -> ADP [cytosol] + D-Glucose [cytosol] + H+ [cytosol] + Phosphate [cytosol]
   Genes: WP_027834825.1 and WP_027836189.1 and WP_036221812.1

25. L-glutamine transport via ABC system, EC 3.6.3.21
   ATP [cytosol] + H2O [cytosol] + L-Glutamine [extracellular space] -> ADP [cytosol] + L-Glutamine [cytosol] + H+ [cytosol] + Phosphate [cytosol]
   Genes: WP_027833469.1 and WP_027833470.1 and WP_051213415.1

26. L-glutamate transport via ABC system, EC 3.6.3.21
   ATP [cytosol] + H2O [cytosol] + L-Glutamate [extracellular space] -> ADP [cytosol] + L-Glutamate [cytosol] + H+ [cytosol] + Phosphate [cytosol]
   Genes: WP_027833469.1 and WP_027834201.1

27. Glycine transport via ABC system
   ATP [cytosol] + H2O [cytosol] + Glycine [periplasm] -> ADP [cytosol] + Glycine [cytosol] + H+ [cytosol] + Phosphate [cytosol]
   Genes: WP_027835425.1 and WP_027835427.1 and WP_036222618.1 and WP_051213812.1

28. Glycine betaine transport via proton symport, reversible
   Glycine betaine [extracellular space] + H+ [extracellular space] <-> Glycine betaine [cytosol] + H+ [cytosol]
   Genes: WP_027833920.1

29. Sn-Glycerol 3-phosphate transport via ABC system, EC 3.6.3.20
   ATP [cytosol] + H2O [cytosol] + Glycerol 3-phosphate [extracellular space] -> ADP [cytosol] + Glycerol 3-phosphate [cytosol] + H+ [cytosol] + Phosphate [cytosol]
   Genes: (WP_027833349.1 and WP_027833711.1 and WP_027834087.1 and WP_027836188.1) or (WP_027834782.1 and WP_027834783.1 and WP_027834784.1 and WP_027834785.1)

30. Hexadecanoate transport via proton symport
   H+ [periplasm] + Hexadecanoate (n-C16:0) [periplasm] -> H+ [cytosol] + Hexadecanoate (n-C16:0) [cytosol]
   Genes: WP_027835869.1

31. Mercury transport
   Hg2+ [extracellular space] <-> Hg2+ [cytosol]

32. L histidine reversible transport via proton symport
   H+ [extracellular space] + L-Histidine [extracellular space] <-> H+ [cytosol] + L-Histidine [cytosol]
   Genes: WP_027834811.1

33. Inositol transport in via proton symport
   H+ [extracellular space] + Myo-Inositol [extracellular space] <-> H+ [cytosol] + Myo-Inositol [cytosol]

34. Lactose transport via ABC system (import)
   ATP [cytosol] + H2O [cytosol] + Lactose [extracellular space] -> ADP [cytosol] + H+ [cytosol] + Lactose [cytosol] + Phosphate [cytosol]
   Genes: WP_027834845.1 and WP_027834846.1 and WP_036223607.1

35. L lysine transport out via proton antiport reversible
   L-Lysine [cytosol] + H+ [extracellular space] -> H+ [cytosol] + L-Lysine [extracellular space]
   Genes: WP_027835069.1

36. Maltose transport via ABC system, EC 3.6.3.19
   ATP [cytosol] + H2O [cytosol] + Maltose [extracellular space] -> ADP [cytosol] + H+ [cytosol] + Maltose [cytosol] + Phosphate [cytosol]
   Genes: (WP_027834825.1 and WP_027836189.1 and WP_036221812.1) or (WP_027833349.1 and WP_027833711.1 and WP_027834087.1 and WP_027836188.1)

37. MALTHPabc
   ATP [cytosol] + H2O [cytosol] + Maltoheptaose [extracellular space] -> ADP [cytosol] + H+ [cytosol] + Maltoheptaose [cytosol] + Phosphate [cytosol]
   Genes: WP_027834825.1 and WP_027836189.1 and WP_036221812.1

38. Magnesium transport in/out via permease (no H+)
   Magnesium [extracellular space] -> Magnesium [cytosol]
   Genes: WP_027834531.1 or WP_027835146.1

39. NADH: quinone oxidoreductas, NQR-type
   4 H+ [cytosol] + Sodium [cytosol] + NADH [cytosol] + Ubiquinone-8 [cytosol] -> NAD+ [cytosol] + Ubiquinol-8 [cytosol] + 3 H+ [periplasm] + Sodium [periplasm]
   Genes: WP_027834098.1 and WP_027834099.1 and WP_027834100.1 and WP_027834101.1 and WP_036221004.1 and WP_051213387.1

40. Ammonia ireversible transport (periplasm)
   H+ [periplasm] + Ammonium [periplasm] -> H+ [cytosol] + Ammonium [cytosol]
   Genes: WP_027835836.1

41. Nickel transport via ABC system, EC 3.6.3.24
   ATP [cytosol] + H2O [cytosol] + Nickel [extracellular space] -> ADP [cytosol] + H+ [cytosol] + Nickel [cytosol] + Phosphate [cytosol]

42. O-antigen unit (O5) translocase
   H+ [periplasm] + Undecaprenyl diphosphate galactose-rhamnose-mannose-abequose-acetyl [cytosol] -> H+ [cytosol] + Undecaprenyl diphosphate galactose-rhamnose-mannose-abequose-acetyl [periplasm]

43. O-antigen unit (O5) translocase
   Undecaprenyl diphosphate galactose-rhamnose-mannose-abequose-acetyl [periplasm] -> Undecaprenyl diphosphate galactose-rhamnose-mannose-abequose-acetyl [extracellular space]

44. Phosphate transport via ABC system, EC 3.6.3.27
   ATP [cytosol] + H2O [cytosol] + Phosphate [extracellular space] -> ADP [cytosol] + H+ [cytosol] + 2 Phosphate [cytosol]
   Genes: WP_036220939.1

45. Phosphate transport in/out via three Na+ symporter
   3 Sodium [extracellular space] + Phosphate [extracellular space] -> 3 Sodium [cytosol] + Phosphate [cytosol]
   Genes: WP_027834786.1

46. Putrescine transport via ABC system, EC 3.6.3.31
   ATP [cytosol] + H2O [cytosol] + Putrescine [extracellular space] -> ADP [cytosol] + H+ [cytosol] + Phosphate [cytosol] + Putrescine [cytosol]
   Genes: WP_027834727.1 and WP_027834729.1 and WP_027834730.1 and WP_027834753.1

47. D-ribose transport via ABC system, EC 3.6.3.17
   ATP [cytosol] + H2O [cytosol] + D-Ribose [extracellular space] -> ADP [cytosol] + H+ [cytosol] + Phosphate [cytosol] + D-Ribose [cytosol]
   Genes: (WP_027834825.1 and WP_027836189.1 and WP_036221812.1) or (WP_027833318.1 and WP_036221053.1 and WP_051213432.1 and WP_084633777.1)

48. Sulfate transport in via proton symport
   H+ [extracellular space] + Sulfate [extracellular space] -> H+ [cytosol] + Sulfate [cytosol]
   Genes: WP_027833491.1 or WP_027836151.1 or WP_036221334.1

49. Spermidine transport via ABC system, EC 3.6.3.31
   ATP [cytosol] + H2O [cytosol] + Spermidine [extracellular space] -> ADP [cytosol] + H+ [cytosol] + Phosphate [cytosol] + Spermidine [cytosol]
   Genes: WP_027834727.1 and WP_027834729.1 and WP_027834730.1 and WP_027834753.1

50. Sulfur diffusion
   Sulfur [extracellular space] <-> Sulfur [cytosol]
   Genes: none (spontaneous)

51. Sucrose ABC transporter (periplasm)
   ATP [cytosol] + H2O [cytosol] + Sucrose [periplasm] -> ADP [cytosol] + H+ [cytosol] + Phosphate [cytosol] + Sucrose [cytosol]
   Genes: WP_027833349.1 and WP_027833690.1 and WP_027833691.1 and WP_027833692.1

52. Sulfate transport via ABC system, EC 3.6.3.25
   ATP [cytosol] + H2O [cytosol] + Sulfate [extracellular space] -> ADP [cytosol] + H+ [cytosol] + Phosphate [cytosol] + Sulfate [cytosol]
   Genes: WP_027833491.1

53. Trehalose  transport via ABC system
   ATP [cytosol] + H2O [cytosol] + Trehalose [extracellular space] -> ADP [cytosol] + H+ [cytosol] + Phosphate [cytosol] + Trehalose [cytosol]
   Genes: WP_027834825.1 and WP_027836189.1 and WP_036221812.1

54. Thiosulfate transport via ABC system, EC 3.6.3.25
   ATP [cytosol] + H2O [cytosol] + Thiosulfate [extracellular space] -> ADP [cytosol] + H+ [cytosol] + Phosphate [cytosol] + Thiosulfate [cytosol]
   Genes: WP_027833491.1

55. D-xylose transport via ABC system
   ATP [cytosol] + H2O [cytosol] + D-Xylose [extracellular space] -> ADP [cytosol] + H+ [cytosol] + Phosphate [cytosol] + D-Xylose [cytosol]
   Genes: (WP_027834091.1 and WP_027834144.1 and WP_027834145.1) or (WP_027834825.1 and WP_027836189.1 and WP_036221812.1)

56. Zinc transport out via antiport
   Zinc [cytosol] + H+ [extracellular space] + Potassium [extracellular space] -> H+ [cytosol] + Potassium [cytosol] + Zinc [extracellular space]
   Genes: WP_027834908.1

Genes: WP_084634258.1, WP_027834908.1, WP_027834776.1, WP_027834777.1, WP_027834778.1, WP_027834779.1, WP_027834780.1, WP_027834531.1, WP_027834813.1, WP_027833719.1, WP_027833721.1, WP_027833723.1, WP_036220859.1, WP_027833911.1, WP_027835548.1, WP_027834825.1, WP_027836189.1, WP_036221812.1, WP_027833469.1, WP_027833470.1, WP_051213415.1, WP_027834201.1, WP_027835425.1, WP_027835427.1, WP_036222618.1, WP_051213812.1, WP_027833920.1, WP_027833349.1, WP_027833711.1, WP_027834087.1, WP_027836188.1, WP_027834782.1, WP_027834783.1, WP_027834784.1, WP_027834785.1, WP_027835869.1, WP_027834811.1, WP_027834845.1, WP_027834846.1, WP_036223607.1, WP_027835069.1, WP_027835146.1, WP_027834098.1, WP_027834099.1, WP_027834100.1, WP_027834101.1, WP_036221004.1, WP_051213387.1, WP_027835836.1, WP_036220939.1, WP_027834786.1, WP_027834727.1, WP_027834729.1, WP_027834730.1, WP_027834753.1, WP_027833318.1, WP_036221053.1, WP_051213432.1, WP_084633777.1, WP_027833491.1, WP_027836151.1, WP_036221334.1, WP_027833690.1, WP_027833691.1, WP_027833692.1, WP_027834091.1, WP_027834144.1, WP_027834145.1